EMBL GEMs Aestuariibacter aggregatus CGMCC 1 8995: Fatty Acid Metabolism
Organism: Aestuariibacter aggregatus CGMCC 1 8995
6 reactions and 5 genes.
The model file names no subsystems; reactions are grouped by the subsystem or pathway that their identifiers have in BiGG, VMH, KEGG or MetaCyc, so a group may be only a fragment of its pathway.

reaction | equation | compartment | EC | gene rule | PMID
DESAT16: Palmitoyl CoA desaturase  n C160CoA   n C161CoA | H+ + Nicotinamide adenine dinucleotide phosphate - reduced + O2 + Palmitoyl-CoA (n-C16:0CoA) => 2 H2O + Hexadecenoyl-CoA (n-C16:1CoA) + Nicotinamide adenine dinucleotide phosphate | cytosol | 1.14.19.1 | WP_073325240.1 | -
DESAT18: Stearoyl CoA desaturase  n C180CoA   n C181CoA | H+ + Nicotinamide adenine dinucleotide phosphate - reduced + O2 + Stearoyl-CoA (n-C18:0CoA) => 2 H2O + Nicotinamide adenine dinucleotide phosphate + Octadecenoyl-CoA (n-C18:1CoA) | cytosol | 1.14.19.1 | WP_073325240.1 | -
FAO1: Fatty acid oxidation (tetradecanoate) | ATP + 7 Coenzyme A + 6 Flavin adenine dinucleotide oxidized + 6 H2O + 6 Nicotinamide adenine dinucleotide + Tetradecanoate (n-C14:0) => 7 Acetyl-CoA + AMP + 6 Flavin adenine dinucleotide reduced + 6 H+ + 6 Nicotinamide adenine dinucleotide - reduced + Diphosphate | cytosol | - | WP_073322307.1 and WP_073324633.1 and WP_073325409.1 and WP_073325410.1 | -
FAO2: Fatty acid oxidation (n-C16:0) | ATP + 8 Coenzyme A + 7 Flavin adenine dinucleotide oxidized + 7 H2O + Hexadecanoate (n-C16:0) + 7 Nicotinamide adenine dinucleotide => 8 Acetyl-CoA + AMP + 7 Flavin adenine dinucleotide reduced + 7 H+ + 7 Nicotinamide adenine dinucleotide - reduced + Diphosphate | cytosol | - | WP_073322307.1 and WP_073324633.1 and WP_073325409.1 and WP_073325410.1 | -
FAO3: Fatty acid oxidation (octadecanoate) | ATP + 9 Coenzyme A + 8 Flavin adenine dinucleotide oxidized + 8 H2O + 8 Nicotinamide adenine dinucleotide + Octadecanoate (n-C18:0) => 9 Acetyl-CoA + AMP + 8 Flavin adenine dinucleotide reduced + 8 H+ + 8 Nicotinamide adenine dinucleotide - reduced + Diphosphate | cytosol | - | WP_073322307.1 and WP_073324633.1 and WP_073325409.1 and WP_073325410.1 | -
PLCD | H2O + Phosphatidyl 1D myo inositol => 1,2-Diacyl-sn-glycerol (dihexadecanoyl, n-C16:0) + H+ + 1D-myo-Inositol 1-phosphate | cytosol | - | - | -